Organism: Coffea canephora
Source: MapMan bin assignment (PLAZA 5.0)

Genes assigned to this bin (1):
- Cc06_g14220

MapMan bin: Carbohydrate metabolism > nucleotide sugar biosynthesis > GDP-L-fucose biosynthesis > de novo biosynthesis > GDP-L-fucose synthase
Identifier: 3.13.2.1.2
Parent bin: Carbohydrate metabolism > nucleotide sugar biosynthesis > GDP-L-fucose biosynthesis > de novo biosynthesis
